Phosphotransferase system (PTS) - Corynebacterium matruchotii
KEGG pathway cmat02060
Organism: Corynebacterium matruchotii (Prokaryotes > Bacteria > Actinomycetota > Corynebacterium)
Derived from the reference map by orthology, which does not show that the pathway is active here.
Only part of this genome's gene assignments is listed here.
Class: Environmental Information Processing > Membrane transport

Interactions and regulation (reference wiring, genes placed by orthology)
  Key: -> activation, -| inhibition, => induced expression, =| repressed expression, --- binding, -+- dissociation, ..> indirect effect, -/- lost interaction, ... state change.
  HBA49_01310 [fruK] is linked to beta-D-Fructose 1,6-bisphosphate (relation type not given)
  Sucrose is linked to HBA49_09135 [scrA] (relation type not given)
  HBA49_09135 [scrA] is linked to Sucrose 6-phosphate (relation type not given)
  Arbutin/Salicin is linked to HBA49_12830 [bglF] (relation type not given)
  HBA49_12830 [bglF] is linked to Arbutin 6-phosphate/Salicin 6-phosphate (relation type not given)

Genes
  HBA49_01310: 1-phosphofructokinase family hexose kinase [K00882; EC 2.7.1.56]
  HBA49_12830: PTS glucose transporter subunit IIA [K02757; EC 2.7.1.-]
  HBA49_01315: PTS sugar transporter subunit IIA [K02770; EC 2.7.1.202]
  HBA49_09135: PTS beta-glucoside transporter subunit IIBCA [K02810; EC 2.7.1.211]
  ptsP (HBA49_01295): phosphoenolpyruvate--protein phosphotransferase [K08483; EC 2.7.3.9]
